Pathway: Pantothenate and CoA biosynthesis - Streptococcus uberis
KEGG pathway sub00770
Organism: Streptococcus uberis (Prokaryotes > Bacteria > Bacilli > Streptococcus)
Derived from the reference map by orthology, which does not show that the pathway is active here.
Class: Metabolism > Metabolism of cofactors and vitamins

[Coenzyme A biosynthesis, pantothenate => CoA (module M00120, complete in this genome)]
Step 1: Pantothenate => D-4'-Phosphopantothenate. ATP + Pantothenate <=> ADP + D-4'-Phosphopantothenate (R03018, EC 2.7.1.33). Catalysed by type I pantothenate kinase: coaA (SUB0955).
Step 2: D-4'-Phosphopantothenate => (R)-4'-Phosphopantothenoyl-L-cysteine. CTP + D-4'-Phosphopantothenate + L-Cysteine <=> CMP + Diphosphate + (R)-4'-Phosphopantothenoyl-L-cysteine (R04231, EC 6.3.2.5). Catalysed by phosphopantothenate---cysteine ligase (CTP): dpfB (SUB0943).
Step 3: (R)-4'-Phosphopantothenoyl-L-cysteine => Pantetheine 4'-phosphate. (R)-4'-Phosphopantothenoyl-L-cysteine <=> Pantetheine 4'-phosphate + CO2 (R03269, EC 4.1.1.36). Catalysed by phosphopantothenoylcysteine decarboxylase: coaC (SUB0944).
Step 4: Pantetheine 4'-phosphate <=> Dephospho-CoA. ATP + Pantetheine 4'-phosphate <=> Diphosphate + Dephospho-CoA (R03035, EC 2.7.7.3). Catalysed by pantetheine-phosphate adenylyltransferase: coaD (SUB1314).
Step 5: Dephospho-CoA => CoA. ATP + Dephospho-CoA <=> ADP + CoA (R00130, EC 2.7.1.24). Catalysed by dephospho-CoA kinase: coaE (SUB0518).

[Further reactions]
- 2-Dehydropantoate <=> (R)-Pantoate. (R)-Pantoate + NADP+ <=> 2-Dehydropantoate + NADPH + H+ (R02472, EC 1.1.1.169). Catalysed by 2-dehydropantoate 2-reductase: SUB0747.
- L-Valine <=> 3-Methyl-2-oxobutanoic acid. L-Valine + 2-Oxoglutarate <=> 3-Methyl-2-oxobutanoic acid + L-Glutamate (R01214, EC 2.6.1.42). Catalysed by branched-chain amino acid aminotransferase: SUB1010.
- CoA + Apo-[acyl-carrier protein] => Acyl-carrier protein + Adenosine 3',5'-bisphosphate. CoA + Apo-[acyl-carrier protein] <=> Adenosine 3',5'-bisphosphate + Acyl-carrier protein (R01625, EC 2.7.8.7). Catalysed by holo-[acyl-carrier protein] synthase: acpS (SUB1536).
- Pyruvate => (S)-2-Acetolactate. (S)-2-Acetolactate + CO2 <=> 2 Pyruvate (R00226, EC 2.2.1.6). Catalysed by acetolactate synthase I/II/III large subunit: alsS (SUB1113).
- Pantetheine => Pantetheine 4'-phosphate. ATP + Pantetheine <=> ADP + Pantetheine 4'-phosphate (R02971, EC 2.7.1.33). Catalysed by type I pantothenate kinase: coaA.
- N-((R)-Pantothenoyl)-L-cysteine => (R)-4'-Phosphopantothenoyl-L-cysteine. ATP + N-((R)-Pantothenoyl)-L-cysteine <=> ADP + (R)-4'-Phosphopantothenoyl-L-cysteine (R04391, EC 2.7.1.33). Catalysed by type I pantothenate kinase: coaA.

[Modules complete in this genome]
- Coenzyme A biosynthesis, pantothenate => CoA (M00120)
